Protein lipoylation via endogenous pathway in Mycetohabitans endofungorum

Class: Protein modification. Proteins placed by automatic annotation (unreviewed entries).

Sub-pathway: protein N(6)-(lipoyl)lysine from octanoyl-[acyl-carrier-protein]
Step 1 of 2: lipoyl(octanoyl) transferase (EC 2.3.1.181). Genes: lipB (B0O95_102242, A0A2P5KDQ2)
  octanoyl-[ACP] + L-lysyl-[protein] = N(6)-octanoyl-L-lysyl-[protein] + holo-[ACP] + H(+) [RHEA:17665]
Step 2 of 2: lipoyl synthase (EC 2.8.1.8). Genes: lipA (B0O95_106146, A0A2P5KAS2), lipA (B0O95_102243, A0A2P5KDS3)
  [[Fe-S] cluster scaffold protein carrying a second [4Fe-4S](2+) cluster] + N(6)-octanoyl-L-lysyl-[protein] + 2 oxidized [2Fe-2S]-[ferredoxin] + 2 S-adenosyl-L-methionine + 4 H(+) = [[Fe-S] cluster scaffold protein] + N(6)-[(R)-dihydrolipoyl]-L-lysyl-[protein] + 4 Fe(3+) + 2 hydrogen sulfide + 2 5'-deoxyadenosine + 2 L-methionine + 2 reduced [2Fe-2S]-[ferredoxin] [RHEA:16585]
